Nucleotides in Paraburkholderia kururiensis subsp thiooxydans NBRC 107107
Subsystem of EMBL GEMs Paraburkholderia kururiensis subsp thiooxydans NBRC 107107, a genome-scale metabolic model of Paraburkholderia kururiensis subsp thiooxydans NBRC 107107. It holds 3 reactions and 3 genes.
The model file names no subsystems; reactions are grouped by the subsystem or pathway that their identifiers have in BiGG, VMH, KEGG or MetaCyc, so a group may be only a fragment of its pathway.

1. Adenylate kinase (CPK1)
   CMP + CTP <-> 2 CDP  (cytosol)
   Genes: WP_042303298.1

2. Adenylate kinase (CYTK2_1)
   CTP + DCMP <-> CDP + DCDP  (cytosol)
   Genes: WP_042303298.1

3. Sulfate adenylyltransferase (SADT), EC 2.7.7.4
   ATP + H+ + Sulfate -> Adenosine 5'-phosphosulfate + Diphosphate  (cytosol)
   Genes: WP_042301517.1 and WP_042301609.1